EMBL GEMs Enterococcus aquimarinus DSM 17690: Reactions with no subsystem
Organism: Enterococcus aquimarinus DSM 17690
13 reactions and 12 genes.

1. NAD(P)H-flavin oxidoreductase, EC 1.5.1.39
   Reduced FMN + NADP+ => FMN + H+ + NADPH  (cytosol)
   Genes: WP_071875070.1 or WP_071875109.1

2. Glutathione peroxidase
   Oxidized glutathione + 2 H2O <=> 2 Reduced glutathione + Hydrogen peroxide  (extracellular space)
   Genes: WP_071874185.1

3. Hydroxymethylglutaryl CoA synthase (ir), EC 2.3.3.10
   Acetoacetyl-CoA + Acetyl-CoA + H2O => CoA + H+ + Hydroxymethylglutaryl CoA  (cytosol)
   Genes: WP_071873570.1

4. Hydroxymethylglutaryl CoA reductase (ir), EC 1.1.1.34
   2 H+ + 2 NADPH + Hydroxymethylglutaryl CoA => CoA + 2 NADP+ + R Mevalonate  (cytosol)
   Genes: WP_071873572.1

5. IMP cyclohydrolase, EC 3.5.4.10
   5-Formamido-1-(5-phospho-D-ribosyl)imidazole-4-carboxamide => H2O + IMP  (cytosol)
   Genes: WP_071875171.1

6. Acetohydroxy acid isomeroreductase, EC 1.1.1.86
   (S)-2-Acetolactate + H+ + NADPH => (R)-2,3-Dihydroxy-3-methylbutanoate + NADP+  (cytosol)
   Genes: WP_071873609.1

7. Nicotinate phosphoribosyltransferase
   Nicotinate D-ribonucleotide + Diphosphate <=> H+ + Nicotinate + 5-Phospho-alpha-D-ribose 1-diphosphate  (cytosol)
   Genes: WP_071875532.1

8. Phosphoglycerate mutase, EC 5.4.2.12
   3-Phospho-D-glycerate <=> D-Glycerate 2-phosphate  (cytosol)
   Genes: WP_071874093.1 or WP_071875663.1

9. Cystathionine g lyase
   H2O + L Cystathionine => 2-Oxobutanoate + L-Cysteine + Ammonium  (cytosol)
   Genes: WP_071875297.1

10. O succinylhomoserine lyase  L cysteine
   L-Cysteine + O-Succinyl-L-homoserine => H+ + Succinate + L Cystathionine  (cytosol)
   Genes: WP_071875449.1

11. Cystathionine b lyase
   H2O + L Cystathionine => L-Homocysteine + Ammonium + Pyruvate  (cytosol)
   Genes: WP_071875297.1

12. Cystathionine b synthase
   L-Homocysteine + L-Serine => H2O + L Cystathionine  (cytosol)

13. Biomass reaction
   0.000215957 10-Formyltetrahydrofolate + 0.497466 L-Alanine + 0.000215957 S-Adenosyl-L-methionine + 0.286451 L-Arginine + 0.233442 L-Asparagine + 0.233442 L-Aspartate + 52.4155 ATP + 0.00504062 Calcium + 0.00504062 Chloride + 0.000557809 CoA + 9.68419e-05 Co2+ + 0.129292 CTP + 0.000686609 Cu2+ + 0.0886878 L-Cysteine + 0.0253397 DATP + 0.0261638 DCTP + 0.0261638 DGTP + 0.0253397 DTTP + 0.000215957 FAD + 0.00650293 Fe2+ + 0.00756142 Fe3+ + 0.254849 L-Glutamine + 0.254849 L-Glutamate + 0.59329 Glycine + 0.208303 GTP + 47.0666 H2O + 0.0917461 L-Histidine + 0.281354 L-Isoleucine + 0.189029 Potassium + 0.436303 L-Leucine + 0.332324 L-Lysine + 0.148832 L-Methionine + 0.00840103 Magnesium + 0.000215957 5,10-Methylenetetrahydrofolate + 0.000669178 Mn2+ + 9.68419e-05 Menaquinol 8 + 0.00177318 NAD+ + 0.000432883 NADP+ + 0.179414 L-Phenylalanine + 0.214074 L-Proline + 0.000215957 Pyridoxal 5'-phosphate + 0.000215957 Riboflavin + 0.208977 L-Serine + 0.004201 Sulfate + 0.000215957 5,6,7,8-Tetrahydrofolate + 0.000215957 Thiamine diphosphate + 0.245675 L-Threonine + 0.0550478 L-Tryptophan + 0.133541 L-Tyrosine + 0.0968419 Undecaprenyl-diphospho-N-acetylmuramoyl-(N-acetylglucosamine)-L-ala-D-glu-meso-2,6-diaminopimeloyl-D-ala-D-ala + 0.139553 UTP + 0.409798 L-Valine + 0.000330231 Zinc => 52.2462 ADP + 52.2462 H+ + 52.242 Phosphate + 0.749462 Diphosphate  (cytosol)